Organism: Planococcus massiliensis. Proteins placed by automatic annotation (unreviewed entries).

Member: galactokinase (EC 2.7.1.6). Genes: galK (BN1080_02857, A0A098EPX7)
  alpha-D-galactose + ATP = alpha-D-galactose 1-phosphate + ADP + H(+) [RHEA:13553]
Member: UDP-glucose--hexose-1-phosphate uridylyltransferase (EC 2.7.7.12). Genes: galT (BN1080_02859, A0A098EQ03)
  alpha-D-galactose 1-phosphate + UDP-alpha-D-glucose = alpha-D-glucose 1-phosphate + UDP-alpha-D-galactose [RHEA:13989]
Member: UDP-glucose 4-epimerase (EC 5.1.3.2). Genes: galE_1 (BN1080_01017, A0A098EJS7), lnpD (BN1080_01016, A0A098ELE9), galE_2 (BN1080_02858, A0A098ERC5)
  UDP-alpha-D-glucose = UDP-alpha-D-galactose [RHEA:22168]

Pathway: galactose metabolism (carbohydrate metabolism) in Planococcus massiliensis.
